Isopentenyl diphosphate biosynthesis via DXP pathway in Desulfovibrio porci

Class: Isoprenoid biosynthesis. Proteins placed by automatic annotation (unreviewed entries).

Sub-pathway: isopentenyl diphosphate from 1-deoxy-D-xylulose 5-phosphate
Step 1 of 6: 1-deoxy-D-xylulose-5-phosphate reductoisomerase (EC 1.1.1.267). Genes: dxr (FYJ44_09360, A0A6L5XM57)
  2-C-methyl-D-erythritol 4-phosphate + NADP(+) = 1-deoxy-D-xylulose 5-phosphate + NADPH + H(+) [RHEA:13717]
Step 3 of 6: 4-(cytidine 5'-diphospho)-2-C-methyl-D-erythritol kinase (EC 2.7.1.148). Genes: ispE (FYJ44_00275, A0A6L5XHE4)
  4-CDP-2-C-methyl-D-erythritol + ATP = 4-CDP-2-C-methyl-D-erythritol 2-phosphate + ADP + H(+) [RHEA:18437]
Step 4 of 6: 2-C-methyl-D-erythritol 2,4-cyclodiphosphate synthase (EC 4.6.1.12); 2-C-methyl-D-erythritol 4-phosphate cytidylyltransferase (EC 2.7.7.60). Genes: ispD (FYJ44_13480, A0A6L5XNY7)
  4-CDP-2-C-methyl-D-erythritol 2-phosphate = 2-C-methyl-D-erythritol 2,4-cyclic diphosphate + CMP [RHEA:23864]
  2-C-methyl-D-erythritol 4-phosphate + CTP + H(+) = 4-CDP-2-C-methyl-D-erythritol + diphosphate [RHEA:13429]
Step 5 of 6: (E)-4-hydroxy-3-methylbut-2-enyl-diphosphate synthase (flavodoxin) (EC 1.17.7.3). Genes: ispG (FYJ44_13090, A0A6L5XNS8)
  (2E)-4-hydroxy-3-methylbut-2-enyl diphosphate + oxidized [flavodoxin] + H2O + 2 H(+) = 2-C-methyl-D-erythritol 2,4-cyclic diphosphate + reduced [flavodoxin] [RHEA:43604]
Step 6 of 6: 4-hydroxy-3-methylbut-2-enyl diphosphate reductase (EC 1.17.7.4). Genes: ispH (FYJ44_03045, A0A6L5XIH0)
  isopentenyl diphosphate + 2 oxidized [2Fe-2S]-[ferredoxin] + H2O = (2E)-4-hydroxy-3-methylbut-2-enyl diphosphate + 2 reduced [2Fe-2S]-[ferredoxin] + 2 H(+) [RHEA:24488]
  dimethylallyl diphosphate + 2 oxidized [2Fe-2S]-[ferredoxin] + H2O = (2E)-4-hydroxy-3-methylbut-2-enyl diphosphate + 2 reduced [2Fe-2S]-[ferredoxin] + 2 H(+) [RHEA:24825]
